One subsystem of AGORA2 Dorea longicatena ERR1204063, a genome-scale metabolic model of Dorea longicatena ERR1204063, version 2.01: 5 reactions and 8 genes.

reaction | equation | compartment | EC | gene rule | PMID
glutamate racemase | D-Glutamate <=> L-glutamate | cytosol | 5.1.1.3 | ERR1204063.contigs.RAST.CDS.196 | -
Glutamine Synthetase | ATP + L-glutamate + Ammonium => ADP + L-glutamine + H+ + phosphate | cytosol | 6.3.1.2 | ERR1204063.contigs.RAST.CDS.2772 or ERR1204063.contigs.RAST.CDS.2576 | -
glutaminase | L-glutamine + H2O => L-glutamate + Ammonium | cytosol | 1.4.1.13, 1.4.7.1, 3.5.1.2, 3.5.1.38, 4.3.3.6, 6.3.4.2, 6.3.5.2, 6.3.5.4, 6.3.5.5 | ERR1204063.contigs.RAST.CDS.1251 | -
glutamate dehydrogenase (NADP) | L-glutamate + H2O + NADP+ <=> 2-Oxoglutarate + H+ + NADPH + Ammonium | cytosol | 1.4.1.4 | ERR1204063.contigs.RAST.CDS.279 | -
L-Glutamate:NADP+ oxidoreductase (transaminating) | 2 L-glutamate + NADP+ <=> 2-Oxoglutarate + L-glutamine + H+ + NADPH | cytosol | 1.4.1.13 | (ERR1204063.contigs.RAST.CDS.2209 or ERR1204063.contigs.RAST.CDS.1298) and ERR1204063.contigs.RAST.CDS.1299 | -

Subsystem: Glutamate metabolism